Organism: Oryza alta
Source: MapMan bin assignment (PLAZA 5.0)

Genes assigned to this bin (2):
- GWHGAZTO036444
- GWHGAZTO085347

MapMan bin: Cell cycle organisation > mitosis and meiosis > meiotic recombination > meiotic crossover > class I interference-sensitive crossover pathway > SHOC1-PTD heterodimer > component PTD
Identifier: 13.3.5.5.1.4.1
Parent bin: Cell cycle organisation > mitosis and meiosis > meiotic recombination > meiotic crossover > class I interference-sensitive crossover pathway > SHOC1-PTD heterodimer
